# Carbohydrate metabolism > nucleotide sugar biosynthesis > GDP-D-mannose biosynthesis > GDP-D-mannose pyrophosphohydrolase (NUDT9)

Organism: Triticum turgidum
Source: MapMan bin assignment (PLAZA 5.0)

Genes assigned to this bin (2):
- TRITD1Bv1G015040
- TRITD1Av1G011590

Identifier: 3.13.1.3
Parent bin: Carbohydrate metabolism > nucleotide sugar biosynthesis > GDP-D-mannose biosynthesis
